# O-Antigen nucleotide sugar biosynthesis - Sphingobacterium mizutaii
KEGG pathway smiz00541
Organism: Sphingobacterium mizutaii (Prokaryotes > Bacteria > Bacteroidota > Sphingobacterium)
Projected from a reference pathway through KEGG orthologs, so not all of it need apply to this organism.
Only part of this genome's gene assignments is listed here.
Class: Metabolism > Glycan biosynthesis and metabolism

[CMP-KDO biosynthesis, ribulose-5P => CMP-KDO (module M00063, complete in this genome)]
1) D-Ribulose 5-phosphate <=> D-Arabinose 5-phosphate. D-Arabinose 5-phosphate <=> D-Ribulose 5-phosphate (R01530, EC 5.3.1.13). Catalysed by arabinose-5-phosphate isomerase: kdsD (4412673_02171).
2) D-Arabinose 5-phosphate => 3-Deoxy-D-manno-octulosonate 8-phosphate. 3-Deoxy-D-manno-octulosonate 8-phosphate + Orthophosphate <=> Phosphoenolpyruvate + D-Arabinose 5-phosphate + H2O (R03254, EC 2.5.1.55). Catalysed by 2-dehydro-3-deoxyphosphooctonate aldolase (KDO 8-P synthase): kdsA (4412673_02169).
3) 3-Deoxy-D-manno-octulosonate 8-phosphate => 3-Deoxy-D-manno-octulosonate. 3-Deoxy-D-manno-octulosonate 8-phosphate + H2O <=> 3-Deoxy-D-manno-octulosonate + Orthophosphate (R03350, EC 3.1.3.45). Catalysed by 3-deoxy-D-manno-octulosonate 8-phosphate phosphatase (KDO 8-P phosphatase): kdsC (4412673_00650).
4) 3-Deoxy-D-manno-octulosonate => CMP-3-deoxy-D-manno-octulosonate. CTP + 3-Deoxy-D-manno-octulosonate <=> Diphosphate + CMP-3-deoxy-D-manno-octulosonate (R03351, EC 2.7.7.38). Catalysed by 3-deoxy-manno-octulosonate cytidylyltransferase (CMP-KDO synthetase): kpsU (4412673_02022).

[dTDP-L-Rha biosynthesis, Glc-1P => dTDP-L-Rha (module M00793, complete in this genome)]
1) D-Glucose 1-phosphate => dTDP-glucose. dTTP + D-Glucose 1-phosphate <=> Diphosphate + dTDP-glucose (R02328, EC 2.7.7.24). Catalysed by glucose-1-phosphate thymidylyltransferase: rmlA_1 (4412673_03824).
2) dTDP-glucose => dTDP-4-oxo-6-deoxy-D-glucose. dTDP-glucose <=> dTDP-4-oxo-6-deoxy-D-glucose + H2O (R06513, EC 4.2.1.46). Catalysed by dTDP-glucose 4,6-dehydratase: arnA (4412673_03708), rfbB (4412673_03827).
3) dTDP-4-oxo-6-deoxy-D-glucose <=> dTDP-4-dehydro-beta-L-rhamnose (R06514, EC 5.1.3.13). Catalysed by dTDP-4-dehydrorhamnose 3,5-epimerase: rfbC (4412673_03826).
4) dTDP-4-dehydro-beta-L-rhamnose => dTDP-L-rhamnose. dTDP-L-rhamnose + NADP+ <=> dTDP-4-dehydro-beta-L-rhamnose + NADPH + H+ (R02777, EC 1.1.1.133). Catalysed by dTDP-4-dehydrorhamnose reductase: rmlD (4412673_00674), rfbD (4412673_03825).

[UDP-GalNAcA biosynthesis, UDP-GlcNAc => UDP-GalNAcA (module M01036, complete in this genome)]
1) UDP-N-acetyl-alpha-D-glucosamine => UDP-N-acetyl-2-amino-2-deoxy-D-glucuronate. UDP-N-acetyl-alpha-D-glucosamine + 2 NAD+ + H2O <=> UDP-N-acetyl-2-amino-2-deoxy-D-glucuronate + 2 NADH + 2 H+ (R00421, EC 1.1.1.136). Catalysed by UDP-N-acetyl-D-glucosamine/UDP-N-acetyl-D-galactosamine dehydrogenase: tuaD_1 (4412673_03832).
2) UDP-N-acetyl-2-amino-2-deoxy-D-glucuronate <=> UDP-N-acetyl-D-galactosaminuronic acid (R08706, EC 5.1.3.45). Catalysed by UDP-N-acetylglucosamine/UDP-N-acetyl-alpha-D-glucosaminouronate 4-epimerase: galE_4 (4412673_03833).
3) From the substrate of step 1: UDP-N-acetyl-alpha-D-glucosamine <=> UDP-N-acetyl-D-galactosamine (R00418, EC 5.1.3.7). Catalysed by UDP-N-acetylglucosamine/UDP-N-acetyl-alpha-D-glucosaminouronate 4-epimerase: galE_4.
4) UDP-N-acetyl-D-galactosamine => UDP-N-acetyl-D-galactosaminuronic acid. UDP-N-acetyl-D-galactosamine + 2 NAD+ + H2O <=> UDP-N-acetyl-D-galactosaminuronic acid + 2 NADH + 2 H+ (R06894, EC 1.1.1.-). Catalysed by UDP-N-acetyl-D-glucosamine/UDP-N-acetyl-D-galactosamine dehydrogenase: tuaD_1.

[GDP-L-Fuc biosynthesis, GDP-Man => GDP-L-Fuc (module M01016, complete in this genome)]
1) GDP-mannose => GDP-4-dehydro-6-deoxy-D-mannose. GDP-mannose <=> GDP-4-dehydro-6-deoxy-D-mannose + H2O (R00888, EC 4.2.1.47). Catalysed by GDPmannose 4,6-dehydratase: gmd (4412673_03336).
2) GDP-4-dehydro-6-deoxy-D-mannose => GDP-L-fucose. GDP-L-fucose + NADP+ <=> GDP-4-dehydro-6-deoxy-D-mannose + NADPH + H+ (R05692, EC 1.1.1.271). Catalysed by GDP-L-fucose synthase: fcl (4412673_00338).

[Further reactions]
* UDP-glucose => UDP-glucuronate. UDP-glucose + H2O + 2 NAD+ <=> UDP-glucuronate + 2 NADH + 2 H+ (R00286, EC 1.1.1.22). Catalysed by UDPglucose 6-dehydrogenase: tuaD_2 (4412673_03835).
* D-Mannose 1-phosphate <=> GDP-mannose. GTP + D-Mannose 1-phosphate <=> Diphosphate + GDP-mannose (R00885, EC 2.7.7.13). Catalysed by mannose-1-phosphate guanylyltransferase: algA_2 (4412673_03849).
* N-Acetylneuraminate => N-Acetyl-D-mannosamine. N-Acetylneuraminate <=> N-Acetyl-D-mannosamine + Pyruvate (R01811, EC 4.1.3.3). Catalysed by N-acetylneuraminate lyase: nanA (4412673_03729).

[Modules complete in this genome]
* CMP-KDO biosynthesis, ribulose-5P => CMP-KDO (M00063)
* dTDP-L-Rha biosynthesis, Glc-1P => dTDP-L-Rha (M00793)
* GDP-L-Fuc biosynthesis, GDP-Man => GDP-L-Fuc (M01016)
* UDP-GalNAcA biosynthesis, UDP-GlcNAc => UDP-GalNAcA (M01036)
